A KEGG organism pathway
Organism: Agrobacterium leguminum (Prokaryotes > Bacteria > Alphaproteobacteria > Agrobacterium)
Derived from the reference map by orthology, which does not show that the pathway is active here.

Reaction sequence 1:
Step 1: beta-D-Glucose 6-phosphate => D-Glucono-1,5-lactone 6-phosphate. beta-D-Glucose 6-phosphate + NADP+ <=> D-Glucono-1,5-lactone 6-phosphate + NADPH + H+ (R02736, EC 1.1.1.363, 1.1.1.49). Catalysed by glucose-6-phosphate 1-dehydrogenase: zwf (CFBP4996_01170). Alternatively: beta-D-Glucose 6-phosphate + NAD+ <=> D-Glucono-1,5-lactone 6-phosphate + NADH + H+ (R10907, EC 1.1.1.363). Catalysed by glucose-6-phosphate 1-dehydrogenase: zwf.
Step 2: D-Glucono-1,5-lactone 6-phosphate => 6-Phospho-D-gluconate. D-Glucono-1,5-lactone 6-phosphate + H2O <=> 6-Phospho-D-gluconate (R02035, EC 3.1.1.31). Catalysed by 6-phosphogluconolactonase: pgl (CFBP4996_01165).
Step 3: 6-Phospho-D-gluconate => D-Ribulose 5-phosphate. 6-Phospho-D-gluconate + NADP+ <=> D-Ribulose 5-phosphate + CO2 + NADPH + H+ (R01528, EC 1.1.1.44). Catalysed by 6-phosphogluconate dehydrogenase: gndA (CFBP4996_06010). Alternatively: 6-Phospho-D-gluconate + NAD+ <=> D-Ribulose 5-phosphate + CO2 + NADH + H+ (R10221, EC 1.1.1.343). Catalysed by 6-phosphogluconate dehydrogenase: gndA.
Step 4: D-Ribulose 5-phosphate <=> D-Xylulose 5-phosphate (R01529, EC 5.1.3.1). Catalysed by ribulose-phosphate 3-epimerase: rpe (CFBP4996_07510).
Step 5: From the product of step 3: D-Ribulose 5-phosphate <=> D-Ribose 5-phosphate. D-Ribose 5-phosphate <=> D-Ribulose 5-phosphate (R01056, EC 5.3.1.6). Catalysed by ribose 5-phosphate isomerase A: rpiA (CFBP4996_06390).
Step 6: D-Ribose 5-phosphate + D-Xylulose 5-phosphate <=> Sedoheptulose 7-phosphate + D-Glyceraldehyde 3-phosphate. Sedoheptulose 7-phosphate + D-Glyceraldehyde 3-phosphate <=> D-Ribose 5-phosphate + D-Xylulose 5-phosphate (R01641, EC 2.2.1.1). Catalysed by transketolase: CFBP4996_05365, CFBP4996_05370, CFBP4996_07810, CFBP4996_07815, tkt (CFBP4996_18525).
Step 7: Sedoheptulose 7-phosphate + D-Glyceraldehyde 3-phosphate <=> D-Erythrose 4-phosphate + D-Fructose 6-phosphate (R08575, EC 2.2.1.2). Catalysed by transaldolase: tal (CFBP4996_23650).
Step 8: D-Erythrose 4-phosphate + D-Xylulose 5-phosphate <=> D-Fructose 6-phosphate + D-Glyceraldehyde 3-phosphate. D-Fructose 6-phosphate + D-Glyceraldehyde 3-phosphate <=> D-Erythrose 4-phosphate + D-Xylulose 5-phosphate (R01067, EC 2.2.1.1). Catalysed by transketolase: CFBP4996_05365, CFBP4996_05370, CFBP4996_07810, CFBP4996_07815, tkt.
Step 9: D-Fructose 6-phosphate <=> alpha-D-Glucose 6-phosphate. alpha-D-Glucose 6-phosphate <=> D-Fructose 6-phosphate (R13199, EC 5.3.1.9). Catalysed by glucose-6-phosphate isomerase: pgi (CFBP4996_00400).
Step 10: alpha-D-Glucose 6-phosphate <=> beta-D-Glucose 6-phosphate (R02739, EC 5.3.1.9). Catalysed by glucose-6-phosphate isomerase: pgi.

Reaction sequence 2:
Step 1: beta-D-Glucose 6-phosphate => D-Glucono-1,5-lactone 6-phosphate. Reaction R02736 (zwf), as in step 1 of reaction sequence 1.
Step 2: D-Glucono-1,5-lactone 6-phosphate => 6-Phospho-D-gluconate. Reaction R02035 (pgl), as in step 2 of reaction sequence 1.
Step 3: 6-Phospho-D-gluconate => 2-Dehydro-3-deoxy-6-phospho-D-gluconate. 6-Phospho-D-gluconate <=> 2-Dehydro-3-deoxy-6-phospho-D-gluconate + H2O (R02036, EC 4.2.1.12). Catalysed by phosphogluconate dehydratase: edd (CFBP4996_01160).
Step 4: 2-Dehydro-3-deoxy-6-phospho-D-gluconate <=> D-Glyceraldehyde 3-phosphate + Pyruvate (R05605, EC 4.1.2.14). Catalysed by 2-dehydro-3-deoxyphosphogluconate aldolase / (4S)-4-hydroxy-2-oxoglutarate aldolase: CFBP4996_23805.

Further reactions:
  D-Fructose 1,6-bisphosphate <=> D-Glyceraldehyde 3-phosphate. D-Fructose 1,6-bisphosphate <=> Glycerone phosphate + D-Glyceraldehyde 3-phosphate (R01068, EC 4.1.2.13). Catalysed by fructose-bisphosphate aldolase, class I: CFBP4996_18550.
  D-Ribose 5-phosphate <=> 5-Phospho-alpha-D-ribose 1-diphosphate. ATP + D-Ribose 5-phosphate <=> AMP + 5-Phospho-alpha-D-ribose 1-diphosphate (R01049, EC 2.7.6.1). Catalysed by ribose-phosphate pyrophosphokinase: CFBP4996_09430.
  2-Dehydro-3-deoxy-D-gluconate => 2-Dehydro-3-deoxy-6-phospho-D-gluconate. ATP + 2-Dehydro-3-deoxy-D-gluconate <=> ADP + 2-Dehydro-3-deoxy-6-phospho-D-gluconate (R01541, EC 2.7.1.45). Catalysed by 2-dehydro-3-deoxygluconokinase: CFBP4996_09855.
  D-Fructose 6-phosphate <=> D-Fructose 1,6-bisphosphate. Diphosphate + D-Fructose 6-phosphate <=> Orthophosphate + D-Fructose 1,6-bisphosphate (R00764, EC 2.7.1.90). Catalysed by diphosphate-dependent phosphofructokinase: CFBP4996_08905.
  alpha-D-Glucose 6-phosphate <=> beta-D-Fructose 6-phosphate (R02740, EC 5.3.1.9). Catalysed by glucose-6-phosphate isomerase: pgi.
  D-Gluconic acid => 6-Phospho-D-gluconate. ATP + D-Gluconic acid <=> ADP + 6-Phospho-D-gluconate (R01737, EC 2.7.1.12). Catalysed by gluconokinase: CFBP4996_13910.
  D-Glycerate => 2-Phospho-D-glycerate. D-Glycerate + ATP <=> 2-Phospho-D-glycerate + ADP (R08572, EC 2.7.1.165). Catalysed by glycerate 2-kinase: CFBP4996_15635.
  D-Glucono-1,5-lactone => D-Gluconic acid. D-Glucono-1,5-lactone + H2O <=> D-Gluconic acid (R01519, EC 3.1.1.17). Catalysed by gluconolactonase: CFBP4996_21265.
  D-Ribose <=> D-Ribose 5-phosphate. ATP + D-Ribose <=> ADP + D-Ribose 5-phosphate (R01051, EC 2.7.1.15). Catalysed by ribokinase: CFBP4996_00200, CFBP4996_19570, CFBP4996_20300.
  alpha-D-Ribose 1-phosphate <=> D-Ribose 5-phosphate (R01057, EC 5.4.2.2, 5.4.2.7). Catalysed by phosphoglucomutase: CFBP4996_21480; phosphopentomutase: CFBP4996_13640.
  2-Deoxy-D-ribose 1-phosphate <=> 2-Deoxy-D-ribose 5-phosphate (R02749, EC 5.4.2.7). Catalysed by phosphopentomutase: CFBP4996_13640.
  2-Deoxy-D-ribose 5-phosphate <=> D-Glyceraldehyde 3-phosphate. 2-Deoxy-D-ribose 5-phosphate <=> D-Glyceraldehyde 3-phosphate + Acetaldehyde (R01066, EC 4.1.2.4). Catalysed by deoxyribose-phosphate aldolase: deoC (CFBP4996_13615).
  Deoxyribose <=> 2-Deoxy-D-ribose 5-phosphate. 2-Deoxy-D-ribose 5-phosphate + ADP <=> Deoxyribose + ATP (R02750, EC 2.7.1.15). Catalysed by ribokinase: CFBP4996_00200, CFBP4996_19570, CFBP4996_20300.
  D-Glucose => D-Glucono-1,5-lactone. D-Glucose + Ubiquinone <=> D-Glucono-1,5-lactone + Ubiquinol (R06620, EC 1.1.5.2). Catalysed by quinoprotein glucose dehydrogenase: CFBP4996_21785.
  D-Ribose 1,5-bisphosphate => 5-Phospho-alpha-D-ribose 1-diphosphate. D-Ribose 1,5-bisphosphate + ATP <=> 5-Phospho-alpha-D-ribose 1-diphosphate + ADP (R06836, EC 2.7.4.23). Catalysed by ribose 1,5-bisphosphokinase: phnN (CFBP4996_13780).

This pathway is Pentose phosphate pathway - Agrobacterium leguminum.
KEGG pathway aleg00030
Class: Metabolism > Carbohydrate metabolism

Modules complete in this genome:
  Pentose phosphate pathway (Pentose phosphate cycle) (M00004)
  PRPP biosynthesis, ribose-5P => PRPP (M00005)
  Pentose phosphate pathway, oxidative phase, glucose-6P => ribulose-5P (M00006)
  Pentose phosphate pathway, non-oxidative phase, fructose-6P => ribose-5P (M00007)
  Entner-Doudoroff pathway, glucose-6P => glyceraldehyde-3P + pyruvate (M00008)
